Organism: Lonsdalea quercina. Proteins placed by automatic annotation (unreviewed entries).

Sub-pathway: CDP-diacylglycerol from sn-glycerol 3-phosphate
Step 1 of 3: glycerol-3-phosphate 1-O-acyltransferase (EC 2.3.1.15). Genes: plsB (SAMN02982996_02828, A0A1H4F0F7)
  sn-glycerol 3-phosphate + an acyl-CoA = a 1-acyl-sn-glycero-3-phosphate + CoA [RHEA:15325]
Step 2 of 3: 1-acylglycerol-3-phosphate O-acyltransferase (EC 2.3.1.51). Genes: SAMN02982996_02461 (A0A1H4DYZ1)
  a 1-acyl-sn-glycero-3-phosphate + an acyl-CoA = a 1,2-diacyl-sn-glycero-3-phosphate + CoA [RHEA:19709]
Step 3 of 3: phosphatidate cytidylyltransferase (EC 2.7.7.41). Genes: SAMN02982996_00459 (A0A1H3WEM2)
  a 1,2-diacyl-sn-glycero-3-phosphate + CTP + H(+) = a CDP-1,2-diacyl-sn-glycerol + diphosphate [RHEA:16229]

Pathway: CDP-diacylglycerol biosynthesis (phospholipid metabolism) in Lonsdalea quercina.
